Alpha-ribazole biosynthesis in Kribbella kalugense

Class: Nucleoside biosynthesis. Proteins placed by automatic annotation (unreviewed entries).

Sub-pathway: alpha-ribazole from 5,6-dimethylbenzimidazole
Step 1 of 2: nicotinate-nucleotide--dimethylbenzimidazole phosphoribosyltransferase (EC 2.4.2.21). Genes: cobT (EV650_1684, A0A4R8A0M7)
  5,6-dimethylbenzimidazole + nicotinate beta-D-ribonucleotide = alpha-ribazole 5'-phosphate + nicotinate + H(+) [RHEA:11196]
